MapMan bin: Protein homeostasis > ubiquitin-proteasome system > N-degron pathways > Pro/N-degron pathway > GID ubiquitination complex > component GID7
Species: Solanum lycopersicum
Database: MapMan bin assignment (PLAZA 5.0)
Identifier: 19.2.1.3.1.7
Parent bin: Protein homeostasis > ubiquitin-proteasome system > N-degron pathways > Pro/N-degron pathway > GID ubiquitination complex

Genes assigned to this bin (5):
LOC101248217, LOC101258184, LOC101258261, LOC138340680, Solyc09g064320.3
